Pathway: Arginine biosynthesis - Thermococcus argininiproducens
KEGG pathway thei00220
Organism: Thermococcus argininiproducens (Prokaryotes > Archaea > Methanobacteriota > Thermococcus)
Genes are placed on KEGG's reference pathway by orthology. The organism may not use every step.
Class: Metabolism > Amino acid metabolism

## Arginine biosynthesis, ornithine => arginine (module M00844, complete in this genome)
Step 1: Carbamoyl phosphate + L-Ornithine => L-Citrulline. Carbamoyl phosphate + L-Ornithine <=> Orthophosphate + L-Citrulline (R01398, EC 2.1.3.3). Catalysed by ornithine carbamoyltransferase: argF (K1720_00040).
Step 2: L-Citrulline + L-Aspartate => N-(L-Arginino)succinate. ATP + L-Citrulline + L-Aspartate <=> AMP + Diphosphate + N-(L-Arginino)succinate (R01954, EC 6.3.4.5). Catalysed by argininosuccinate synthase: K1720_00585.
Step 3: N-(L-Arginino)succinate => L-Arginine + Fumarate. N-(L-Arginino)succinate <=> Fumarate + L-Arginine (R01086, EC 4.3.2.1). Catalysed by argininosuccinate lyase: argH (K1720_00590).

## Ornithine biosynthesis, mediated by LysW, glutamate => ornithine (module M00763, partly present)
Step 1: L-Glutamate => LysW-L-glutamate. L-Glutamate + alpha-Aminoadipate carrier protein LysW + ATP <=> LysW-L-glutamate + ADP + Orthophosphate (R10929, EC 6.3.2.60). Catalysed by alpha-aminoadipate-LysW ligase/glutamate-LysW ligase: lysX (K1720_00615).
Step 2: LysW-L-glutamate => LysW-L-glutamyl 5-phosphate. LysW-L-glutamate + ATP <=> LysW-L-glutamyl 5-phosphate + ADP (R10930, EC 2.7.2.19). Catalysed by [amino group carrier protein]-L-2-aminoadipate/L-glutamate 6-kinase: K1720_00625.
Step 3: LysW-L-glutamyl 5-phosphate => LysW-L-glutamate 5-semialdehyde. LysW-L-glutamyl 5-phosphate + NADPH + H+ <=> LysW-L-glutamate 5-semialdehyde + NADP+ + Orthophosphate (R10931, EC 1.2.1.106). Catalysed by [amino group carrier protein]-6-phospho-L-2-aminoadipate/5-phospho-L-glutamate reductase: argC (K1720_00620).
Step 4: LysW-L-glutamate 5-semialdehyde => LysW-L-ornithine. LysW-L-glutamate 5-semialdehyde + L-Glutamate <=> LysW-L-ornithine + 2-Oxoglutarate (R10932, EC 2.6.1.-). Catalysed by [amino-group carrier protein]-gamma-(L-lysyl/L-ornithyl)-L-glutamate aminotransferase: K1720_00630.
Step 5: LysW-L-ornithine => L-Ornithine. LysW-L-ornithine + H2O <=> L-Ornithine + alpha-Aminoadipate carrier protein LysW (R10933, EC 3.5.1.132). Catalysed by [amino group carrier protein]-lysine/ornithine hydrolase: K1720_00635.

## Ornithine-ammonia cycle (module M00978, partly present)
Step 1: Ammonia => L-Glutamine. ATP + L-Glutamate + Ammonia <=> ADP + Orthophosphate + L-Glutamine (R00253, EC 6.3.1.2). Catalysed by glutamine synthetase: glnA (K1720_01615).
Step 2: L-Glutamine => Carbamoyl phosphate. 2 ATP + L-Glutamine + HCO3- + H2O <=> 2 ADP + Orthophosphate + L-Glutamate + Carbamoyl phosphate (R00575, EC 6.3.5.5). Catalysed by carbamoyl-phosphate synthase large subunit: carB (K1720_00600); carbamoyl-phosphate synthase small subunit: carA (K1720_00595).
Step 3: Carbamoyl phosphate => L-Citrulline. Reaction R01398 (argF), as in step 1 of module M00844.
Step 4: L-Citrulline => N-(L-Arginino)succinate. Reaction R01954 (K1720_00585), as in step 2 of module M00844.
Step 5: N-(L-Arginino)succinate => L-Arginine. Reaction R01086 (argH), as in step 3 of module M00844.
Step 6: L-Arginine => CO2 + Ammonia. Reaction R13308. No gene is listed for this step.

## Further reactions
N-Acetyl-L-citrulline => L-Citrulline. N-Acetyl-L-citrulline + H2O <=> Acetate + L-Citrulline (R09107, EC 3.5.1.16). Catalysed by acetylornithine deacetylase: K1720_10450.
N-Acetylornithine => L-Ornithine. N-Acetylornithine + H2O <=> Acetate + L-Ornithine (R00669, EC 3.5.1.16). Catalysed by acetylornithine deacetylase: K1720_10450.
L-Glutamate <=> Ammonia. L-Glutamate + NAD+ + H2O <=> 2-Oxoglutarate + Ammonia + NADH + H+ (R00243, EC 1.4.1.3). Catalysed by glutamate dehydrogenase (NAD(P)+): K1720_08685.
Ammonia <=> Carbamoyl phosphate. ATP + Ammonia + HCO3- <=> ADP + Carbamoyl phosphate + H2O (R00150, EC 2.7.2.2). Catalysed by carbamate kinase: arcC (K1720_02030).
L-Glutamate <=> Ammonia. L-Glutamate + NADP+ + H2O <=> 2-Oxoglutarate + Ammonia + NADPH + H+ (R00248, EC 1.4.1.3). Catalysed by glutamate dehydrogenase (NAD(P)+): K1720_08685.
L-Glutamine => Ammonia. L-Glutamine + H2O <=> L-Glutamate + Ammonia (R00256, EC 3.5.1.2, 6.3.5.5). Catalysed by carbamoyl-phosphate synthase large subunit: carB; carbamoyl-phosphate synthase small subunit: carA; phosphoribosylformylglycinamidine synthase subunit PurQ / glutaminase: purQ (K1720_03355).
2-Oxoglutarate => L-Glutamate. L-Aspartate + 2-Oxoglutarate <=> Oxaloacetate + L-Glutamate (R00355, EC 2.6.1.1). Catalysed by aspartate aminotransferase: K1720_09755.

## Other genes on the map
lysW (K1720_00610): lysine biosynthesis protein LysW [K05826]

## Modules complete in this genome
Arginine biosynthesis, ornithine => arginine (M00844)
